Monobactam biosynthesis - Lysinibacillus pakistanensis
KEGG pathway lpak00261
Organism: Lysinibacillus pakistanensis (Prokaryotes > Bacteria > Bacilli > Lysinibacillus)
Projected from a reference pathway through KEGG orthologs, so not all of it need apply to this organism.
Class: Metabolism > Biosynthesis of other secondary metabolites

Monobactams are beta-lactam antibiotics containing a monocyclic beta-lactam nucleus, which is structurally different from penicillin and cephalosporin core structures with another fused ring. This diagram shows biosynthesis of nocardicin A, a naturally occurring monobactam, via the pentapeptide formed by condensation of L-4-hydroxyphenylglycine (L-pHPG), L-arginine and L-serine. Other naturally occurring monobactams are also shown but the biosynthetic pathway is not yet fully characterized. Sulfazecin and other 3-aminomonobactamic acid derivatives are derived from serine or threonine, and tabtoxinine-beta-lactam is a phytotoxin. Aztreonam, a synthetic monobactam originally isolated as SQ 26,180 from Chromobacterium violaceum, is the first clinically used monobactam.

## Reactions
L-Aspartate => 4-Phospho-L-aspartate. ATP + L-Aspartate <=> ADP + 4-Phospho-L-aspartate (R00480, EC 2.7.2.4). Catalysed by aspartate kinase: GDS87_10495, GDS87_17620.
Sulfate => Adenylyl sulfate. ATP + Sulfate <=> Diphosphate + Adenylyl sulfate (R00529, EC 2.7.7.4). Catalysed by sulfate adenylyltransferase: sat (GDS87_19035).
Pyruvate + L-Aspartate 4-semialdehyde => (2S,4S)-4-Hydroxy-2,3,4,5-tetrahydrodipicolinate. L-Aspartate 4-semialdehyde + Pyruvate <=> (2S,4S)-4-Hydroxy-2,3,4,5-tetrahydrodipicolinate + H2O (R10147, EC 4.3.3.7). Catalysed by 4-hydroxy-tetrahydrodipicolinate synthase: dapA (GDS87_01275), dapA (GDS87_05645).
(2S,4S)-4-Hydroxy-2,3,4,5-tetrahydrodipicolinate => 2,3,4,5-Tetrahydrodipicolinate. 2,3,4,5-Tetrahydrodipicolinate + NAD+ + H2O <=> (2S,4S)-4-Hydroxy-2,3,4,5-tetrahydrodipicolinate + NADH + H+ (R04198, EC 1.17.1.8). Catalysed by 4-hydroxy-tetrahydrodipicolinate reductase: GDS87_07595.
(2S,4S)-4-Hydroxy-2,3,4,5-tetrahydrodipicolinate => 2,3,4,5-Tetrahydrodipicolinate. 2,3,4,5-Tetrahydrodipicolinate + NADP+ + H2O <=> (2S,4S)-4-Hydroxy-2,3,4,5-tetrahydrodipicolinate + NADPH + H+ (R04199, EC 1.17.1.8). Catalysed by 4-hydroxy-tetrahydrodipicolinate reductase: GDS87_07595.

## Other genes on the map
GDS87_05640: aspartate-semialdehyde dehydrogenase [K00133; EC 1.2.1.11]
